AMP biosynthesis via de novo pathway in Desulfomicrobium baculatum DSM 4028

Class: Purine metabolism. Proteins placed by automatic annotation (unreviewed entries).

Sub-pathway: AMP from IMP
Step 1 of 2: adenylosuccinate synthase (EC 6.3.4.4). Genes: purA (Dbac_3019, C7LW58)
  IMP + L-aspartate + GTP = N(6)-(1,2-dicarboxyethyl)-AMP + GDP + phosphate + 2 H(+) [RHEA:15753]
Step 2 of 2: adenylosuccinate lyase (EC 4.3.2.2). Genes: Dbac_3102 (C7LWW7)
  N(6)-(1,2-dicarboxyethyl)-AMP = fumarate + AMP [RHEA:16853]
  (2S)-2-[5-amino-1-(5-phospho-beta-D-ribosyl)imidazole-4-carboxamido]succinate = 5-amino-1-(5-phospho-beta-D-ribosyl)imidazole-4-carboxamide + fumarate [RHEA:23920]
